Pathway: Glycerolipid metabolism - Massilia antarctica
KEGG pathway manc00561
Organism: Massilia antarctica (Prokaryotes > Bacteria > Betaproteobacteria > Massilia)
The steps and any description are KEGG's general ones. This genome's genes are matched to them by orthology.
Class: Metabolism > Lipid metabolism

## Acylglycerol degradation (module M00098, partly present)
1) Triacylglycerol => 1,2-Diacyl-sn-glycerol. Triacylglycerol + H2O <=> 1,2-Diacyl-sn-glycerol + Fatty acid (R02250, EC 3.1.1.3). Catalysed by triacylglycerol lipase: IV454_06595, IV454_31055.
2) 1,2-Diacyl-sn-glycerol => 1-Acylglycerol. 1,2-Diacyl-sn-glycerol + H2O <=> 1-Acylglycerol + Fatty acid (R02687, EC 3.1.1.3). Catalysed by triacylglycerol lipase: IV454_06595, IV454_31055.
3) 1-Acylglycerol => Glycerol. Reaction R01351. No gene is listed for this step.

## Further reactions
- 1-Acyl-sn-glycerol 3-phosphate => Phosphatidate. Phosphatidate + CoA <=> 1-Acyl-sn-glycerol 3-phosphate + Acyl-CoA (R02241, EC 2.3.1.51). Catalysed by 1-acyl-sn-glycerol-3-phosphate acyltransferase: IV454_02995, IV454_03060.
- D-Glucose 1-phosphate => UDP-glucose. UTP + D-Glucose 1-phosphate <=> Diphosphate + UDP-glucose (R00289, EC 2.7.7.9). Catalysed by UTP---glucose-1-phosphate uridylyltransferase: IV454_17015.
- Glycerol => sn-Glycerol 3-phosphate. ATP + Glycerol <=> ADP + sn-Glycerol 3-phosphate (R00847, EC 2.7.1.30). Catalysed by glycerol kinase: glpK (IV454_11105).
- Acyl phosphate + sn-Glycerol 3-phosphate => 1-Acyl-sn-glycerol 3-phosphate. Acyl phosphate + sn-Glycerol 3-phosphate <=> 1-Acyl-sn-glycerol 3-phosphate + Orthophosphate (R12241, EC 2.3.1.275). Catalysed by acyl phosphate:glycerol-3-phosphate acyltransferase: plsY (IV454_02720).
- 1,2-Diacyl-sn-glycerol => Phosphatidate. ATP + 1,2-Diacyl-sn-glycerol <=> ADP + Phosphatidate (R02240, EC 2.7.1.107). Catalysed by diacylglycerol kinase (ATP): IV454_01270, IV454_25445.
- 1,2-Diacyl-sn-glycerol => 3-D-Glucosyl-1,2-diacylglycerol. UDP-glucose + 1,2-Diacyl-sn-glycerol <=> UDP + 3-D-Glucosyl-1,2-diacylglycerol (R02689, EC 2.4.1.315). Catalysed by processive 1,2-diacylglycerol beta-glucosyltransferase: IV454_13300.
- 3-D-Glucosyl-1,2-diacylglycerol => Diglucosyldiacylglycerol. 3-D-Glucosyl-1,2-diacylglycerol + UDP-glucose <=> Diglucosyldiacylglycerol + UDP (R04377, EC 2.4.1.315). Catalysed by processive 1,2-diacylglycerol beta-glucosyltransferase: IV454_13300.
- Digalactosyl-diacylglycerol => 1,2-Diacyl-3-beta-D-galactosyl-sn-glycerol. Digalactosyl-diacylglycerol + H2O <=> 1,2-Diacyl-3-beta-D-galactosyl-sn-glycerol + D-Galactose (R04470, EC 3.2.1.22). Catalysed by alpha-galactosidase: IV454_05015.
- D-Glyceraldehyde <=> D-Glycerate. D-Glyceraldehyde + NAD+ + H2O <=> D-Glycerate + NADH + H+ (R01752, EC 1.2.1.3). Catalysed by aldehyde dehydrogenase (NAD+): IV454_14305.
- D-Glycerate => 2-Phospho-D-glycerate. D-Glycerate + ATP <=> 2-Phospho-D-glycerate + ADP (R08572, EC 2.7.1.165). Catalysed by glycerate 2-kinase: IV454_06625.
- Glycerol <=> D-Glyceraldehyde. Glycerol + NADP+ <=> D-Glyceraldehyde + NADPH + H+ (R01041, EC 1.1.1.2). Catalysed by alcohol dehydrogenase (NADP+): IV454_26710.
- Acyl-[acyl-carrier protein] => Acyl phosphate. Acyl-[acyl-carrier protein] + Orthophosphate <=> Acyl phosphate + Acyl-carrier protein (R12240, EC 2.3.1.274). Catalysed by phosphate acyltransferase: plsX (IV454_18415).
